Lipid metabolism > glycerolipid metabolism > phosphatidylethanolamine biosynthesis > mitochondrial phosphatidylserine decarboxylation pathway
Oryza sativa Japonica Group, MapMan bin assignment (MapMan store resource 541)

Identifier: 5.2.4.3
Parent bin: Lipid metabolism > glycerolipid metabolism > phosphatidylethanolamine biosynthesis
Child terms with annotated genes: Lipid metabolism > glycerolipid metabolism > phosphatidylethanolamine biosynthesis > mitochondrial phosphatidylserine decarboxylation pathway > phosphatidylserine-transfer-dependent route (3); Lipid metabolism > glycerolipid metabolism > phosphatidylethanolamine biosynthesis > mitochondrial phosphatidylserine decarboxylation pathway > membrane juxtaposition-dependent route (5); Lipid metabolism > glycerolipid metabolism > phosphatidylethanolamine biosynthesis > mitochondrial phosphatidylserine decarboxylation pathway > phosphatidylserine decarboxylase (1)

Lipid metabolism > glycerolipid metabolism > phosphatidylethanolamine biosynthesis > mitochondrial phosphatidylserine decarboxylation pathway > phosphatidylserine-transfer-dependent route (3):
- LOC107278595 (uncharacterized LOC107278595)
- LOC4346853 (uncharacterized protein At4g33100)
- LOC4330534 (uncharacterized LOC4330534)

Lipid metabolism > glycerolipid metabolism > phosphatidylethanolamine biosynthesis > mitochondrial phosphatidylserine decarboxylation pathway > membrane juxtaposition-dependent route (5):
- LOC4334733 (MICOS complex subunit MIC10)
- LOC4337144 (MICOS complex subunit MIC60, mitochondrial)
- LOC9271339 (protein DGS1, mitochondrial)
- LOC9270588 (protein DGS1, mitochondrial)
- LOC9267254 (protein DGS1, mitochondrial)

Lipid metabolism > glycerolipid metabolism > phosphatidylethanolamine biosynthesis > mitochondrial phosphatidylserine decarboxylation pathway > phosphatidylserine decarboxylase (1):
- LOC4331292 (phosphatidylserine decarboxylase proenzyme 1, mitochondrial-like)
